Organism: Chenopodium quinoa
Source: MapMan bin assignment (PLAZA 5.0)

Genes assigned to this bin (4):
- LOC110709960 (serine/threonine-protein phosphatase BSL1-like)
- LOC110688169 (serine/threonine-protein phosphatase BSL3-like)
- LOC110683562 (serine/threonine-protein phosphatase BSL3)
- LOC110697800 (serine/threonine-protein phosphatase BSL1-like)

MapMan bin: Protein modification > phosphorylation > protein serine/threonine phosphatase superfamily > PPP Fe-Zn-dependent phosphatase families > PPKL-class phosphatase (BSU/BSL)
Identifier: 18.4.25.1.7
Parent bin: Protein modification > phosphorylation > protein serine/threonine phosphatase superfamily > PPP Fe-Zn-dependent phosphatase families
